MapMan bin: Protein modification > glycosylation > O-linked glycosylation > hydroxyproline O-linked glycosylation > arabinosyltransferase (RRA)
Species: Magnolia biondii
Database: MapMan bin assignment (PLAZA 5.0)
Identifier: 18.1.2.1.4
Parent bin: Protein modification > glycosylation > O-linked glycosylation > hydroxyproline O-linked glycosylation

Genes assigned to this bin (1):
- MBI16_g37293_MAGBIO
